Organism: Pseudovibrio axinellae. Proteins placed by automatic annotation (unreviewed entries).

Sub-pathway: D-ribose 5-phosphate from D-ribulose 5-phosphate (non-oxidative stage)
Step 1 of 1: ribose-5-phosphate isomerase (EC 5.3.1.6). Genes: rpiA (PsAD2_02903, A0A165XK82)
  aldehydo-D-ribose 5-phosphate = D-ribulose 5-phosphate [RHEA:14657]

Sub-pathway: D-glyceraldehyde 3-phosphate and beta-D-fructose 6-phosphate from D-ribose 5-phosphate and D-xylulose 5-phosphate (non-oxidative stage)
Step 2 of 3: transaldolase (EC 2.2.1.2). Genes: tal (PsAD2_01414, A0A166A0A0)
  D-sedoheptulose 7-phosphate + D-glyceraldehyde 3-phosphate = D-erythrose 4-phosphate + beta-D-fructose 6-phosphate [RHEA:17053]

Sub-pathway: D-ribulose 5-phosphate from D-glucose 6-phosphate (oxidative stage)
Step 1 of 3: glucose-6-phosphate dehydrogenase (NADP(+)) (EC 1.1.1.49); glucose-6-phosphate dehydrogenase [NAD(P)(+)] (EC 1.1.1.363). Genes: zwf (PsAD2_00696, A0A161VBB1)
  D-glucose 6-phosphate + NADP(+) = 6-phospho-D-glucono-1,5-lactone + NADPH + H(+) [RHEA:15841]
Step 3 of 3: phosphogluconate dehydrogenase (NADP(+)-dependent, decarboxylating) (EC 1.1.1.44). Genes: gndA (PsAD2_01847, A0A165Z736)
  6-phospho-D-gluconate + NADP(+) = D-ribulose 5-phosphate + CO2 + NADPH [RHEA:10116]

Pathway: pentose phosphate pathway (carbohydrate degradation) in Pseudovibrio axinellae.
